EMBL GEMs Metallibacterium scheffleri DKE6: Murein Biosynthesis
Organism: Metallibacterium scheffleri DKE6
12 reactions and 9 genes.
The model file names no subsystems; reactions are grouped by the subsystem or pathway that their identifiers have in BiGG, VMH, KEGG or MetaCyc, so a group may be only a fragment of its pathway.

reaction | equation | compartment | EC | gene rule | PMID
MDDCP5pp: Murein D,D-carboxypeptidase (murein5p3p) (periplasm) | H2O + Two linked disacharide pentapeptide and tripeptide murein units (uncrosslinked, middle of chain) => D-Alanine + Two linked disacharide tetrapeptide and tripeptide murein units (uncrosslinked, middle of chain) | periplasm | 3.4.16.4 | WP_081126838.1 or WP_081127158.1 | -
MLDCP2Bpp: Murein L,D-carboxypeptidase (murein4p3p) (periplasm) | H2O + Two linked disacharide tetrapeptide and tripeptide murein units (uncrosslinked, middle of chain) => D-Alanine + Two linked disacharide tripeptide murein units (uncrosslinked, middle of chain) | periplasm | 3.4.17.13 | - | -
MPTG: Murein polymerizing transglycosylase | 2 Undecaprenyl-diphospho-N-acetylmuramoyl-(N-acetylglucosamine)-L-ala-D-glu-meso-2,6-diaminopimeloyl-D-ala-D-ala [cytosol] => 2 H+ [cytosol] + 2 Undecaprenyl diphosphate [cytosol] + Two linked disacharide pentapeptide murein units (uncrosslinked, middle of chain) [periplasm] | several | - | WP_081125839.1 or WP_081129770.1 or WP_081129833.1 or (WP_081125839.1 and WP_081129167.1) or (WP_081129167.1 and WP_081129770.1) or (WP_081129167.1 and WP_081129833.1) | -
MCTP1App: Murein crosslinking transpeptidase 1A:(A2pm->D-ala) (periplasm) | Two linked disacharide pentapeptide murein units (uncrosslinked, middle of chain) => D-Alanine + Two disacharide linked murein units, pentapeptide crosslinked tetrapeptide (A2pm->D-ala) (middle of chain) | periplasm | - | WP_081125839.1 or WP_081126545.1 or WP_081129770.1 or WP_081129822.1 or WP_081129833.1 | -
MDDCP1pp: Murein D,D-carboxypeptidase (murein5px4p) (periplasm) | H2O + Two disacharide linked murein units, pentapeptide crosslinked tetrapeptide (A2pm->D-ala) (middle of chain) => D-Alanine + Two disacharide linked murein units, tetrapeptide corsslinked tetrapeptide (A2pm->D-ala) (middle of chain) | periplasm | 3.4.16.4 | WP_081126838.1 or WP_081127158.1 | -
MCTP1Bpp: Murein crosslinking transpeptidase 1B:(A2pm->A2pm) (periplasm) | Two linked disacharide pentapeptide murein units (uncrosslinked, middle of chain) => D-Alanyl-D-alanine + Two disacharide linked murein units, pentapeptide corsslinked tripeptide (A2pm->A2pm) (middle of chain) | periplasm | - | WP_081125839.1 or WP_081129770.1 or WP_081129833.1 | -
MDDCP3pp: Murein D,D-carboxypeptidase (murein5p5p) (periplasm) | H2O + Two linked disacharide pentapeptide murein units (uncrosslinked, middle of chain) => D-Alanine + Two linked disacharide pentapeptide and tetrapeptide murein units (uncrosslinked, middle of chain) | periplasm | 3.4.16.4 | WP_081126838.1 or WP_081127158.1 | -
MDDCP4pp: Murein D,D-carboxypeptidase (murein5p4p) (periplasm) | H2O + Two linked disacharide pentapeptide and tetrapeptide murein units (uncrosslinked, middle of chain) => D-Alanine + Two linked disacharide tetrapeptide murein units (uncrosslinked, middle of chain) | periplasm | 3.4.16.4 | WP_081126838.1 or WP_081127158.1 | -
MLDCP1Bpp: Murein L,D-carboxypeptidase (murein4p4p) (periplasm) | H2O + Two linked disacharide tetrapeptide murein units (uncrosslinked, middle of chain) => D-Alanine + Two linked disacharide tetrapeptide and tripeptide murein units (uncrosslinked, middle of chain) | periplasm | 3.4.17.13 | - | -
MPTG2: Murein polymerizing transglycosylase 2 (three linked units) | Undecaprenyl-diphospho-N-acetylmuramoyl-(N-acetylglucosamine)-L-ala-D-glu-meso-2,6-diaminopimeloyl-D-ala-D-ala [cytosol] + Two linked disacharide pentapeptide murein units (uncrosslinked, middle of chain) [periplasm] => H+ [cytosol] + Undecaprenyl diphosphate [cytosol] + Three linked disacharide pentapeptide murein units (uncrosslinked, middle of chain) [periplasm] | several | - | WP_081125839.1 or WP_081127030.1 or WP_081129770.1 or WP_081129833.1 or (WP_081125839.1 and WP_081129167.1) or (WP_081129167.1 and WP_081129770.1) or (WP_081129167.1 and WP_081129833.1) | -
MCTP2App: Murein crosslinking transpeptidase 1A:(A2pm->D-ala) (periplasm) | Three linked disacharide pentapeptide murein units (uncrosslinked, middle of chain) => 2 D-Alanine + Three disacharide linked murein units (pentapeptide crosslinked tetrapeptide (A2pm->D-ala) tetrapeptide corsslinked tetrapeptide (A2pm->D-ala)) (middle of chain) | periplasm | - | WP_081125839.1 or WP_081126545.1 or WP_081129770.1 or WP_081129822.1 or WP_081129833.1 | -
MDDCP2pp: Murein D,D-carboxypeptidase (murein5px4px4p) (periplasm) | H2O + Three disacharide linked murein units (pentapeptide crosslinked tetrapeptide (A2pm->D-ala) tetrapeptide corsslinked tetrapeptide (A2pm->D-ala)) (middle of chain) => D-Alanine + Three disacharide linked murein units (tetrapeptide crosslinked tetrapeptide (A2pm->D-ala) & tetrapeptide corsslinked tetrapeptide (A2pm->D-ala)) (middle of chain) | periplasm | 3.4.16.4 | WP_081126838.1 or WP_081127158.1 | -